Lipopolysaccharide biosynthesis - Aquabacter sp. L1I39
KEGG pathway aqi00540
Organism: Aquabacter sp. L1I39 (Prokaryotes > Bacteria > Alphaproteobacteria > Aquabacter)
Genes are placed on KEGG's reference pathway by orthology. The organism may not use every step.
Class: Metabolism > Glycan biosynthesis and metabolism

[KDO2-lipid A biosynthesis, Raetz pathway, LpxL-LpxM type (module M00060, partly present)]
1) UDP-N-acetyl-alpha-D-glucosamine => UDP-3-O-(3-hydroxytetradecanoyl)-N-acetylglucosamine. (3R)-3-Hydroxytetradecanoyl-[acyl-carrier protein] + UDP-N-acetyl-alpha-D-glucosamine <=> Acyl-carrier protein + UDP-3-O-(3-hydroxytetradecanoyl)-N-acetylglucosamine (R04567, EC 2.3.1.129). Catalysed by UDP-N-acetylglucosamine acyltransferase: lpxA (J5J86_23295).
2) UDP-3-O-(3-hydroxytetradecanoyl)-N-acetylglucosamine => UDP-3-O-(3-hydroxytetradecanoyl)-D-glucosamine. UDP-3-O-(3-hydroxytetradecanoyl)-N-acetylglucosamine + H2O <=> UDP-3-O-(3-hydroxytetradecanoyl)-D-glucosamine + Acetate (R04587, EC 3.5.1.108). Catalysed by UDP-3-O-[3-hydroxymyristoyl] N-acetylglucosamine deacetylase: J5J86_18290.
3) UDP-3-O-(3-hydroxytetradecanoyl)-D-glucosamine => UDP-2,3-bis(3-hydroxytetradecanoyl)glucosamine. UDP-3-O-(3-hydroxytetradecanoyl)-D-glucosamine + (3R)-3-Hydroxytetradecanoyl-[acyl-carrier protein] <=> UDP-2,3-bis(3-hydroxytetradecanoyl)glucosamine + Acyl-carrier protein (R04550, EC 2.3.1.191). Catalysed by UDP-3-O-[3-hydroxymyristoyl] glucosamine N-acyltransferase: lpxD (J5J86_23305).
4) UDP-2,3-bis(3-hydroxytetradecanoyl)glucosamine => Lipid X. UDP-2,3-bis(3-hydroxytetradecanoyl)glucosamine + H2O <=> UMP + Lipid X (R04549, EC 3.6.1.54). Catalysed by UDP-2,3-diacylglucosamine hydrolase: lpxI (J5J86_23290).
5) UDP-2,3-bis(3-hydroxytetradecanoyl)glucosamine + Lipid X => Lipid A disaccharide. UDP-2,3-bis(3-hydroxytetradecanoyl)glucosamine + Lipid X <=> UDP + Lipid A disaccharide (R04606, EC 2.4.1.182). Catalysed by lipid-A-disaccharide synthase: lpxB (J5J86_23285).
6) Lipid A disaccharide => 2,3,2'3'-Tetrakis(3-hydroxytetradecanoyl)-D-glucosaminyl-1,6-beta-D-glucosamine 1,4'-bisphosphate. ATP + Lipid A disaccharide <=> ADP + 2,3,2'3'-Tetrakis(3-hydroxytetradecanoyl)-D-glucosaminyl-1,6-beta-D-glucosamine 1,4'-bisphosphate (R04657, EC 2.7.1.130). Catalysed by tetraacyldisaccharide 4'-kinase: J5J86_08830.
7) 2,3,2'3'-Tetrakis(3-hydroxytetradecanoyl)-D-glucosaminyl-1,6-beta-D-glucosamine 1,4'-bisphosphate => 3-Deoxy-D-manno-octulosonyl-lipid IV(A). 2,3,2'3'-Tetrakis(3-hydroxytetradecanoyl)-D-glucosaminyl-1,6-beta-D-glucosamine 1,4'-bisphosphate + CMP-3-deoxy-D-manno-octulosonate <=> 3-Deoxy-D-manno-octulosonyl-lipid IV(A) + CMP (R04658, EC 2.4.99.12). Catalysed by 3-deoxy-D-manno-octulosonic-acid transferase: J5J86_08825.
8) 3-Deoxy-D-manno-octulosonyl-lipid IV(A) => KDO2-lipid IVA. 3-Deoxy-D-manno-octulosonyl-lipid IV(A) + CMP-3-deoxy-D-manno-octulosonate <=> KDO2-lipid IVA + CMP (R05074, EC 2.4.99.13). Catalysed by 3-deoxy-D-manno-octulosonic-acid transferase: J5J86_08825.
9) KDO2-lipid IVA => Lauroyl-KDO2-lipid IV(A). Dodecanoyl-[acyl-carrier protein] + KDO2-lipid IVA <=> Lauroyl-KDO2-lipid IV(A) + Acyl-carrier protein (R05146, EC 2.3.1.241). Catalysed by Kdo2-lipid IVA lauroyltransferase/acyltransferase: J5J86_12580.
10) Lauroyl-KDO2-lipid IV(A) => KDO2-lipid A. Reaction R05075. No gene is listed for this step.

[Further reactions]
  Octadecanoyl-[acyl-carrier protein] + H. pylori KDO2-lipid IVA <=> Stearoyl-KDO2-lipid IVA + Acyl-carrier protein (R12193, EC 2.3.1.-). Catalysed by Kdo2-lipid IVA lauroyltransferase/acyltransferase: J5J86_12580.
  3-Deoxy-D-manno-octulosonyl-lipid IV(A) + CMP-3-deoxy-D-manno-octulosonate <=> Di[3-deoxy-D-manno-octulosonyl]-lipid IV(A) + CMP (R06285, EC 2.4.99.13). Catalysed by 3-deoxy-D-manno-octulosonic-acid transferase: J5J86_08825.

[Other genes on the map]
  waaC (J5J86_17725): (GenBank) lipopolysaccharide heptosyltransferase I [K02841; EC 2.4.99.23]
  waaF (J5J86_17485): (GenBank) lipopolysaccharide heptosyltransferase II [K02843; EC 2.4.99.24]
  waaF (J5J86_17720): (GenBank) lipopolysaccharide heptosyltransferase II [K02843; EC 2.4.99.24]
